Organism: Candidatus Cryosericum septentrionale. Proteins placed by automatic annotation (unreviewed entries).

Sub-pathway: nicotinate D-ribonucleotide from nicotinate
Step 1 of 1: nicotinate phosphoribosyltransferase (EC 6.3.4.21). Genes: SMC1_02880 (A0A398DPM4)
  5-phospho-alpha-D-ribose 1-diphosphate + nicotinate + ATP + H2O = nicotinate beta-D-ribonucleotide + ADP + phosphate + diphosphate [RHEA:36163]

Sub-pathway: deamido-NAD(+) from nicotinate D-ribonucleotide
Step 1 of 1: nicotinate-nucleotide adenylyltransferase (EC 2.7.7.18). Genes: nadD (SMC1_04505, A0A398DPK4)
  nicotinate beta-D-ribonucleotide + ATP + H(+) = deamido-NAD(+) + diphosphate [RHEA:22860]

Sub-pathway: NAD(+) from deamido-NAD(+) (ammonia route)
Step 1 of 1: NAD(+) synthase (EC 6.3.1.5). Genes: SMC1_00060 (A0A398DQT2), nadE (SMC1_02615, A0A398E3L7)
  deamido-NAD(+) + NH4(+) + ATP = AMP + diphosphate + NAD(+) + H(+) [RHEA:21188]

Pathway: NAD(+) biosynthesis (cofactor biosynthesis) in Candidatus Cryosericum septentrionale.
